A KEGG organism pathway
Organism: Haloterrigena salifodinae (Prokaryotes > Archaea > Methanobacteriota > Haloterrigena)
The steps and any description are KEGG's general ones. This genome's genes are matched to them by orthology.

Reaction sequence 1 (genes listed for only part of it):
1) Glycine + NAD+ => ADP-5-ethyl-4-methylthiazole-2-carboxylate. NAD+ + Glycine + Hydrogen sulfide <=> Nicotinamide + ADP-5-ethyl-4-methylthiazole-2-carboxylate + 3 H2O (R12026, EC 2.4.2.59). Catalysed by sulfide-dependent adenosine diphosphate thiazole synthase: JMJ58_01385.
2) ADP-5-ethyl-4-methylthiazole-2-carboxylate => 2-(2-Carboxy-4-methylthiazol-5-yl)ethyl phosphate. Reaction R10711. No gene is listed for this step.
3) New starting compound: Aminoimidazole ribotide => 4-Amino-2-methyl-5-(phosphooxymethyl)pyrimidine. Aminoimidazole ribotide + S-Adenosyl-L-methionine <=> 4-Amino-2-methyl-5-(phosphooxymethyl)pyrimidine + 5'-Deoxyadenosine + L-Methionine + Formate + CO (R03472, EC 4.1.99.17). Catalysed by phosphomethylpyrimidine synthase: thiC (JMJ58_02090).
4) 4-Amino-2-methyl-5-(phosphooxymethyl)pyrimidine => 4-Amino-5-hydroxymethyl-2-methylpyrimidine diphosphate. ATP + 4-Amino-2-methyl-5-(phosphooxymethyl)pyrimidine <=> ADP + 4-Amino-5-hydroxymethyl-2-methylpyrimidine diphosphate (R04509, EC 2.7.4.7). Catalysed by hydroxymethylpyrimidine kinase / phosphomethylpyrimidine kinase / thiamine-phosphate diphosphorylase: thiD (JMJ58_12310).
5) 4-Amino-5-hydroxymethyl-2-methylpyrimidine diphosphate + 2-(2-Carboxy-4-methylthiazol-5-yl)ethyl phosphate => Thiamin monophosphate. 4-Amino-5-hydroxymethyl-2-methylpyrimidine diphosphate + 2-(2-Carboxy-4-methylthiazol-5-yl)ethyl phosphate <=> Thiamin monophosphate + Diphosphate + CO2 (R10712, EC 2.5.1.3). Catalysed by thiamine-phosphate pyrophosphorylase: thiE (JMJ58_07980); hydroxymethylpyrimidine kinase / phosphomethylpyrimidine kinase / thiamine-phosphate diphosphorylase: thiD.
6) Thiamin monophosphate => Thiamin diphosphate. ATP + Thiamin monophosphate <=> ADP + Thiamin diphosphate (R00617, EC 2.7.4.16). Catalysed by thiamine-monophosphate kinase: thiL (JMJ58_10940).

Reaction sequence 2:
1) 5-(2-Hydroxyethyl)-4-methylthiazole => 4-Methyl-5-(2-phosphooxyethyl)thiazole. ATP + 5-(2-Hydroxyethyl)-4-methylthiazole <=> ADP + 4-Methyl-5-(2-phosphooxyethyl)thiazole (R04448, EC 2.7.1.50). Catalysed by hydroxyethylthiazole kinase: thiM (JMJ58_07975).
2) New starting compound: 4-Amino-5-hydroxymethyl-2-methylpyrimidine => 4-Amino-2-methyl-5-(phosphooxymethyl)pyrimidine. ATP + 4-Amino-5-hydroxymethyl-2-methylpyrimidine <=> ADP + 4-Amino-2-methyl-5-(phosphooxymethyl)pyrimidine (R03471, EC 2.7.1.49). Catalysed by hydroxymethylpyrimidine kinase / phosphomethylpyrimidine kinase / thiamine-phosphate diphosphorylase: thiD.
3) 4-Amino-2-methyl-5-(phosphooxymethyl)pyrimidine => 4-Amino-5-hydroxymethyl-2-methylpyrimidine diphosphate. Reaction R04509 (thiD), as in step 4 of reaction sequence 1.
4) 4-Amino-5-hydroxymethyl-2-methylpyrimidine diphosphate + 4-Methyl-5-(2-phosphooxyethyl)thiazole => Thiamin monophosphate. 4-Amino-5-hydroxymethyl-2-methylpyrimidine diphosphate + 4-Methyl-5-(2-phosphooxyethyl)thiazole <=> Diphosphate + Thiamin monophosphate (R03223, EC 2.5.1.3). Catalysed by thiamine-phosphate pyrophosphorylase: thiE; hydroxymethylpyrimidine kinase / phosphomethylpyrimidine kinase / thiamine-phosphate diphosphorylase: thiD.

Further reactions:
- Adenylyl-[sulfur-carrier protein] => Thiocarboxy-[sulfur-carrier protein]. [Enzyme]-S-sulfanylcysteine + Adenylyl-[sulfur-carrier protein] + Reduced acceptor <=> AMP + Thiocarboxy-[sulfur-carrier protein] + [Enzyme]-cysteine + Acceptor (R07461, EC 2.8.1.4). Catalysed by tRNA uracil 4-sulfurtransferase: JMJ58_00230.
- Thiamin diphosphate => Thiamin monophosphate. Thiamin diphosphate + H2O <=> Thiamin monophosphate + Orthophosphate (R00615, EC 3.6.1.15). Catalysed by nucleoside-triphosphatase: JMJ58_14225.
- Thiamin diphosphate => Thiamin triphosphate. Thiamin diphosphate + ADP <=> Thiamin triphosphate + AMP (R11319, EC 2.7.4.3). Catalysed by adenylate kinase: JMJ58_17620.
- Thiamine => 4-Amino-5-hydroxymethyl-2-methylpyrimidine + 5-(2-Hydroxyethyl)-4-methylthiazole. Thiamine + H2O <=> 4-Amino-5-hydroxymethyl-2-methylpyrimidine + 5-(2-Hydroxyethyl)-4-methylthiazole + H+ (R02133, EC 3.5.99.2). Catalysed by thiaminase (transcriptional activator TenA): tenA (JMJ58_15335).
- 4-Amino-5-aminomethyl-2-methylpyrimidine => 4-Amino-5-hydroxymethyl-2-methylpyrimidine. 4-Amino-5-aminomethyl-2-methylpyrimidine + H2O <=> 4-Amino-5-hydroxymethyl-2-methylpyrimidine + Ammonia (R09993, EC 3.5.99.2). Catalysed by thiaminase (transcriptional activator TenA): tenA.

This pathway is Thiamine metabolism - Haloterrigena salifodinae.
KEGG pathway hsal00730
Class: Metabolism > Metabolism of cofactors and vitamins

Modules complete in this genome:
- Thiamine biosynthesis, archaea, AIR (+ NAD+) => TMP/TPP (M00896)
- Thiamine salvage pathway, HMP/HET => TMP (M00899)
